IMP biosynthesis via salvage pathway in Photorhabdus khanii NC19

Class: Purine metabolism. Proteins placed by automatic annotation (unreviewed entries).

Sub-pathway: IMP from hypoxanthine
Step 1 of 1: hypoxanthine phosphoribosyltransferase (EC 2.4.2.8). Genes: PTE_04094 (W3V1I1)
  IMP + diphosphate = hypoxanthine + 5-phospho-alpha-D-ribose 1-diphosphate [RHEA:17973]
  GMP + diphosphate = guanine + 5-phospho-alpha-D-ribose 1-diphosphate [RHEA:25424]

Sub-pathway: IMP from inosine
Step 1 of 1: inosine kinase (EC 2.7.1.73). Genes: gsk (PTE_00292, W3VBE0)
  inosine + ATP = IMP + ADP + H(+) [RHEA:21140]
  guanosine + ATP = GMP + ADP + H(+) [RHEA:27710]
